Molybdopterin biosynthesis in Mycolicibacterium pulveris

Class: Cofactor biosynthesis. Proteins placed by automatic annotation (unreviewed entries).

Member: molybdopterin molybdotransferase (EC 2.10.1.1). Genes: MPUL_16880 (A0A7I7UHF2), MPUL_32520 (A0A7I7UKU6)
  adenylyl-molybdopterin + molybdate = Mo-molybdopterin + AMP + H(+) [RHEA:35047]
Member: GTP 3',8-cyclase (EC 4.1.99.22). Genes: moaA (MPUL_30820, A0A7I7UKD5)
  GTP + AH2 + S-adenosyl-L-methionine = (8S)-3',8-cyclo-7,8-dihydroguanosine 5'-triphosphate + 5'-deoxyadenosine + L-methionine + A + H(+) [RHEA:49576]
Member: cyclic pyranopterin monophosphate synthase (EC 4.6.1.17). Genes: moaC (MPUL_30770, A0A7I7UMT7)
  (8S)-3',8-cyclo-7,8-dihydroguanosine 5'-triphosphate = cyclic pyranopterin phosphate + diphosphate [RHEA:49580]
Other members. Genes: MPUL_30810 (A0A7I7UM24)
